Protein homeostasis > proteolysis > protease inhibitor activities > Serpin protease inhibitor
Asparagus officinalis, MapMan bin assignment (PLAZA 5.0)

Identifier: 19.4.6.1
Parent bin: Protein homeostasis > proteolysis > protease inhibitor activities

Genes assigned to this bin (8):
evm.TU.AsparagusV1_04.939.V1.1, evm.TU.AsparagusV1_04.905.V1.1, evm.TU.AsparagusV1_04.2136.V1.1, evm.TU.AsparagusV1_07.3046.V1.1, evm.TU.AsparagusV1_04.3423.V1.1, evm.TU.AsparagusV1_03.2186.V1.1, evm.TU.AsparagusV1_04.904.V1.1, evm.TU.AsparagusV1_08.1267.V1.1
